Phenylacetate degradation in Cryobacterium tagatosivorans

Class: Aromatic compound metabolism. Proteins placed by automatic annotation (unreviewed entries).

Member: phenylacetate--CoA ligase (EC 6.2.1.30). Genes: paaF (E3O23_08095, A0A4V3I6I9)
  2-phenylacetate + ATP + CoA = phenylacetyl-CoA + AMP + diphosphate [RHEA:20956]
